AGORA2 Coprococcus eutactus ERR1022301: Butanoate metabolism
Organism: Coprococcus eutactus ERR1022301
9 reactions and 5 genes.

1. Acetyl-CoA:acetoacetyl-CoA transferase, reversible (ACACCTr), EC 2.8.3.8
   Acetoacetyl-CoA + Acetate <-> Acetoacetate + Acetyl-CoA  (cytosol)
   Genes: ERR1022301.contigs.RAST.CDS.277 and unknown gene

2. acyl-CoA dehydrogenase (butanoyl-CoA) (ACOAD1i)
   crotonoyl-CoA(4-) + proton + Nicotinamide adenine dinucleotide - reduced -> Butanoyl-CoA + Nicotinamide adenine dinucleotide  (cytosol)
   Genes: ERR1022301.contigs.RAST.CDS.1406

3. Butyryl-CoA:acetate CoA-transferase (BTCOAACCOAT), EC 2.8.3.8
   Acetate + Butanoyl-CoA -> Acetyl-CoA + Butyrate  (cytosol)

4. Butyrate kinase, reversible (BUTKr), EC 2.7.2.7
   ATP + Butyrate <-> ADP + Butanoyl phosphate  (cytosol)
   Genes: ERR1022301.contigs.RAST.CDS.1538

5. Phosphate butyryltransferase (EC 2.3.1.19) (PBUTT)
   Butanoyl-CoA + hydrogenphosphate <-> Butanoyl phosphate + Coenzyme A  (cytosol)
   Genes: ERR1022301.contigs.RAST.CDS.1539

6. Conversion of crotonoyl-CoA to butyryl-CoA by Bcd-Etf complex (BTCOADH)
   crotonoyl-CoA(4-) + Oxidized ferredoxin + 2 proton + 2 Nicotinamide adenine dinucleotide - reduced <-> Butanoyl-CoA + Reduced ferredoxin + 2 Nicotinamide adenine dinucleotide  (cytosol)

7. Ferredoxin:NAD oxidoreductase, generating a proton motive force (FDNADOX_H), EC 1.18.1.3
   Reduced ferredoxin [cytosol] + Nicotinamide adenine dinucleotide [cytosol] <-> Oxidized ferredoxin [cytosol] + proton [extracellular space] + Nicotinamide adenine dinucleotide - reduced [cytosol]

8. acetoacetyl-CoA reductase reversible (PHPB2i)
   Acetoacetyl-CoA + proton + Nicotinamide adenine dinucleotide phosphate - reduced -> (S)-3-hydroxybutanoyl-CoA(4-) + Nicotinamide adenine dinucleotide phosphate  (cytosol)
   Genes: ERR1022301.contigs.RAST.CDS.1407

9. (S)-3-Hydroxybutanoyl-coa[c] 3-epimerase (3HBCOAE), EC 5.1.2.3
   (S)-3-hydroxybutanoyl-CoA(4-) <-> (R)-3-hydroxybutanoyl-CoA(4-)  (cytosol)

Genes: ERR1022301.contigs.RAST.CDS.277, ERR1022301.contigs.RAST.CDS.1406, ERR1022301.contigs.RAST.CDS.1538, ERR1022301.contigs.RAST.CDS.1539, ERR1022301.contigs.RAST.CDS.1407